One subsystem of ecModel_batch (Yeast-Species-GEMs, ec_Komagataella_pastoris_GEM), a genome-scale metabolic model of Komagataella pastoris (genes given as their S. cerevisiae orthologs): 18 reactions and 9 genes.

- acetaldehyde [mitochondrion] + H2O [mitochondrion] + NAD [mitochondrion] + 7.7375e-06 prot_P40047 [cytoplasm] => acetate [mitochondrion] + 2 H+ [mitochondrion] + NADH [mitochondrion]. aldehyde dehydrogenase (acetylaldehyde, NAD) (No1), encoded by ALD5 [YER073W].
- acetaldehyde [mitochondrion] + H2O [mitochondrion] + NADP(+) [mitochondrion] + 7.7375e-06 prot_P40047 [cytoplasm] => acetate [mitochondrion] + 2 H+ [mitochondrion] + NADPH [mitochondrion]. aldehyde dehydrogenase (acetylaldehyde, NADP) (No1), encoded by ALD5 [YER073W].
- H2O [mitochondrion] + indol-3-ylacetaldehyde [mitochondrion] + NAD [mitochondrion] + 5.2411e-06 prot_P40047 [cytoplasm] => 2 H+ [mitochondrion] + indole-3-acetate [mitochondrion] + NADH [mitochondrion]. aldehyde dehydrogenase (indole-3-acetaldehyde, NAD) (No1), encoded by ALD5 [YER073W].
- H2O [mitochondrion] + indol-3-ylacetaldehyde [mitochondrion] + NADP(+) [mitochondrion] + 5.2411e-06 prot_P40047 [cytoplasm] => 2 H+ [mitochondrion] + indole-3-acetate [mitochondrion] + NADPH [mitochondrion]. aldehyde dehydrogenase (indole-3-acetaldehyde, NADP) (No1), encoded by ALD5 [YER073W].
- 4-aminobutanal [mitochondrion] + H2O [mitochondrion] + NAD [mitochondrion] + 5.2411e-06 prot_P40047 [cytoplasm] => gamma-aminobutyrate [mitochondrion] + 2 H+ [mitochondrion] + NADH [mitochondrion]. Aminobutyraldehyde dehydrogenase (No1), encoded by ALD5 [YER073W].
- H+ + L-allysine + L-glutamate + NADPH + 8.4748e-07 prot_P38999 => H2O + L-saccharopine + NADP(+) in the cytoplasm. saccharopine dehydrogenase (NADP, L-glutamate forming) (No1), encoded by LYS9 [YNR050C].
- H2O + L-saccharopine + NAD + 1.4775e-05 prot_P38998 => 2-oxoglutarate + H+ + L-lysine + NADH in the cytoplasm. saccharopine dehydrogenase (NAD, L-lysine forming) (No1), encoded by LYS1 [YIR034C].
- 2-oxoglutarate + oxygen + N(6),N(6),N(6)-trimethyl-L-lysine => CO2 + succinate + 3-hydroxy-N(6),N(6),N(6)-trimethyl-L-lysine in the cytoplasm. "N6,N6,N6-Trimethyl-L-lysine,2-oxoglutarate:oxygen oxidoreductase (3-hydroxylating)" (EC 1.14.11.8), encoded by Ashbya_aceri@Seq_3604 [PAS_chr1-1_0129].
- acetaldehyde + H2O + NADP(+) + 7.7375e-06 prot_P40047 => acetate + 2 H+ + NADPH in the cytoplasm. aldehyde dehydrogenase (acetaldehyde, NADP) (No1), encoded by ALD5 [YER073W].
- H2O + indol-3-ylacetaldehyde + NADP(+) + 5.2411e-06 prot_P40047 => 2 H+ + indole-3-acetate + NADPH in the cytoplasm. aldehyde dehydrogenase (indole-3-acetaldehyde, NADP) (No1), encoded by ALD5 [YER073W].
- H2O + NADP(+) + succinic semialdehyde + 1.2291e-05 prot_P38067 => 2 H+ + NADPH + succinate in the cytoplasm. succinate-semialdehyde dehydrogenase (NADP) (No1), encoded by UGA2 [YBR006W].
- 2 acetyl-CoA + 0.00026455 prot_P41338 => acetoacetyl-CoA + CoA in the cytoplasm. acetyl-CoA C-acetyltransferase (No1), encoded by ERG10 [YPL028W].
- acetoacetyl-CoA + CoA + 5.5556e-11 prot_P41338 => 2 acetyl-CoA in the cytoplasm. acetyl-CoA C-acetyltransferase (reversible) (No1), encoded by ERG10 [YPL028W].
- 2 acetyl-CoA [mitochondrion] + 0.00026455 prot_P41338 [cytoplasm] => acetoacetyl-CoA [mitochondrion] + CoA [mitochondrion]. acetyl-CoA C-acetyltransferase (No1), encoded by ERG10 [YPL028W].
- acetoacetyl-CoA [mitochondrion] + CoA [mitochondrion] + 5.5556e-11 prot_P41338 [cytoplasm] => 2 acetyl-CoA [mitochondrion]. acetyl-CoA C-acetyltransferase (reversible) (No1), encoded by ERG10 [YPL028W].
- dihydrolipoamide [mitochondrion] + NAD [mitochondrion] + 3.0899e-07 prot_P09624 [cytoplasm] + 3.0899e-07 prot_P19262 [cytoplasm] + 3.0899e-07 prot_P20967 [cytoplasm] => H+ [mitochondrion] + lipoamide [mitochondrion] + NADH [mitochondrion]. glycine-cleavage complex (lipoamide) (No1), encoded by KGD2 [YDR148C] and LPD1 [YFL018C] and KGD1 [YIL125W].
- 2-oxoglutarate [mitochondrion] + H+ [mitochondrion] + lipoamide [mitochondrion] + 4.2801e-07 prot_P09624 [cytoplasm] + 4.2801e-07 prot_P19262 [cytoplasm] + 4.2801e-07 prot_P20967 [cytoplasm] => CO2 [mitochondrion] + S(8)-succinyldihydrolipoamide [mitochondrion]. oxoglutarate dehydrogenase (lipoamide) (No1), encoded by KGD2 [YDR148C] and LPD1 [YFL018C] and KGD1 [YIL125W].
- CoA [mitochondrion] + S(8)-succinyldihydrolipoamide [mitochondrion] + 3.0899e-07 prot_P09624 [cytoplasm] + 3.0899e-07 prot_P19262 [cytoplasm] + 3.0899e-07 prot_P20967 [cytoplasm] => dihydrolipoamide [mitochondrion] + succinyl-CoA [mitochondrion]. oxoglutarate dehydrogenase (dihydrolipoamide S-succinyltransferase) (No1), encoded by KGD2 [YDR148C] and LPD1 [YFL018C] and KGD1 [YIL125W].

Subsystem: Lysine degradation